External stimuli response > pathogen > effector-triggered immunity (ETI) network > EDS1-PAD4/SAG101 signalling heterodimers
Secale cereale, MapMan bin assignment (PLAZA 5.0)

Identifier: 26.9.2.4
Parent bin: External stimuli response > pathogen > effector-triggered immunity (ETI) network
Child terms with annotated genes: External stimuli response > pathogen > effector-triggered immunity (ETI) network > EDS1-PAD4/SAG101 signalling heterodimers > component EDS1 (2); External stimuli response > pathogen > effector-triggered immunity (ETI) network > EDS1-PAD4/SAG101 signalling heterodimers > component PAD4 (1)

External stimuli response > pathogen > effector-triggered immunity (ETI) network > EDS1-PAD4/SAG101 signalling heterodimers > component EDS1 (2):
GWHGASIY026070, GWHGASIY019110

External stimuli response > pathogen > effector-triggered immunity (ETI) network > EDS1-PAD4/SAG101 signalling heterodimers > component PAD4 (1):
GWHGASIY019110
